MapMan bin: Vesicle trafficking > post-Golgi trafficking > clathrin coated vesicle (CCV) machinery > AP-3 cargo adaptor complex > medium subunit mu (AP3M)
Species: Marchantia polymorpha
Database: MapMan bin assignment (PLAZA 5.0)
Identifier: 22.3.1.4.3
Parent bin: Vesicle trafficking > post-Golgi trafficking > clathrin coated vesicle (CCV) machinery > AP-3 cargo adaptor complex

Genes assigned to this bin (1):
- Mapoly0047s0046
